Organism: Ligilactobacillus ceti DSM 22408. Proteins placed by automatic annotation (unreviewed entries).

Other members. Genes: lspA (IV53_GL000815, A0A0R2KRN9)

Pathway: lipoprotein biosynthesis (signal peptide cleavage) (protein modification) in Ligilactobacillus ceti DSM 22408.
